# Solute transport > channels > VIC superfamily > voltage-gated calcium cation channel (TPC)

Organism: Vanilla planifolia
Source: MapMan bin assignment (PLAZA 5.0)

Genes assigned to this bin (1):
- HPP92_008135

Identifier: 24.3.2.1
Parent bin: Solute transport > channels > VIC superfamily
